Disease: congenital disorder of glycosylation Il
Species: Mus musculus
Database: Rat Genome Database disease ontology annotations
Description: A congenital disorder of glycosylation I that is characterized by progressive microcephaly, hypotonia, developmental delay, drug-resistant infantile epilepsy, and hepatomegaly and has material basis in homozygous mutation in the ALG9 gene on chromosome 11q23.
Identifier: DOID:0080564
Synonyms: ALG9 CONGENITAL DISORDER OF GLYCOSYLATION; CDG1L; CDG Il; CDGIl; congenital disorder of glycosylation 1l; congenital disorder of glycosylation, type 1L
Parent terms: is a congenital disorder of glycosylation type I; is a autosomal recessive disease
Evidence codes: ISO sequence orthology

Genes annotated directly (2):
- Alg9 (ALG9 alpha-1,2-mannosyltransferase): ISO from CTD; ISO from OMIM; ISO from ClinVar PMID:15148656
- Atp6v0a2 (ATPase, H+ transporting, lysosomal V0 subunit A2): ISO from ClinVar PMID:16199547
